Ascorbate and aldarate metabolism - Lactococcus taiwanensis
KEGG pathway lti00053
Organism: Lactococcus taiwanensis (Prokaryotes > Bacteria > Bacilli > Lactococcus)
The steps and any description are KEGG's general ones. This genome's genes are matched to them by orthology.
Class: Metabolism > Carbohydrate metabolism

Reactions
UDP-glucose => UDP-glucuronate. UDP-glucose + H2O + 2 NAD+ <=> UDP-glucuronate + 2 NADH + 2 H+ (R00286, EC 1.1.1.22). Catalysed by UDPglucose 6-dehydrogenase: JW886_02015.
L-Ribulose 5-phosphate <=> D-Xylulose 5-phosphate (R05850, EC 5.1.3.4). Catalysed by L-ribulose-5-phosphate 4-epimerase: JW886_06765.
